Pseudomonas mosselii P33

Carbohydrate-active enzymes of this genome, by CAZy family (locus or protein name [GenBank protein]).
Taxonomy ID: 78327
Lineage: cellular organisms; Bacteria; Pseudomonadati; Pseudomonadota; Gammaproteobacteria; Pseudomonadales; Pseudomonadaceae; Pseudomonas; Pseudomonas putida group
Glycoside Hydrolases (GH) in 29 proteins; GlycosylTransferases (GT) in 36 proteins; Polysaccharide Lyases (PL) in 4 proteins; Carbohydrate Esterases (CE) in 3 proteins; Auxiliary Activitys (AA) in 1 proteins; Carbohydrate-Binding Modules (CBM) in 7 proteins

GH3
  NW905_16855 (NagZ) [UVN47008.1]
  NW905_05205 (BglX) [UVN45410.1]
GH5
  NW905_06475 [UVN45654.1]
GH13
  NW905_16125 [UVN42655.1]
  NW905_08680 (TreS) [UVN46057.1]
  NW905_08675 [UVN46056.1]
GH15
  NW905_16085 [UVN42648.1]
GH17
  NW905_06650 [UVN45687.1]
GH17+GT2
  NW905_19965 [UVN43370.1]
GH18
  NW905_10665 [UVN46433.1]
GH19
  NW905_19590 [UVN43298.1]
GH23
  NW905_13775 [UVN42212.1]
  NW905_16920 [UVN42804.1]
  NW905_16370 [UVN42703.1]
  NW905_20385 (MltF) [UVN43451.1]
GH23+CBM50+CBM50
  NW905_08310 [UVN45992.1]
GH50
  NW905_05935 [UVN45552.1]
GH73
  NW905_18145 (FlgJ) [UVN43035.1]
GH77
  NW905_16120 (MalQ) [UVN42654.1]
GH102
  NW905_02305 [UVN44867.1]
GH103
  NW905_22705 [UVN43879.1]
  NW905_22740 (MltB) [UVN43886.1]
GH186
  NW905_02030 [UVN46918.1]
GHnc
  NW905_21640 [UVN47049.1]
  NW905_07495 (MltG) [UVN45842.1]
  NW905_22735 [UVN43885.1]
GT2
  NW905_13305 [UVN42125.1]
  NW905_15875 [UVN42608.1]
  NW905_18045 [UVN43017.1]
  NW905_11675 [UVN46623.1]
  NW905_11670 [UVN46622.1]
  NW905_02035 (MdoH) [UVN44817.1]
  NW905_04255 [UVN45230.1]
GT2+GT2+GT2
  NW905_18040 [UVN43016.1]
GT4
  NW905_16960 [UVN42812.1]
  NW905_11685 [UVN46625.1]
  NW905_21400 [UVN43639.1]
  NW905_06895 (fragment) [UVN45731.1]
  NW905_02485 [UVN44901.1]
  NW905_05000 [UVN45372.1]
  NW905_02465 [UVN44897.1]
  NW905_23950 [UVN44109.1]
  NW905_06925 [UVN45737.1]
GT5
  NW905_16110 (GlgA) [UVN42652.1]
GT9
  NW905_23955 (WaaC) [UVN44110.1]
  NW905_23960 (WaaF) [UVN44111.1]
GT19
  NW905_19845 (LpxB) [UVN43346.1]
GT28
  NW905_20880 (MurG) [UVN43546.1]
GT30
  NW905_02535 (WaaA) [UVN44910.1]
GT35
  NW905_01945 [UVN44801.1]
GT51
  NW905_24190 (MtgA) [UVN44155.1]
  NW905_03385 (MrcB) [UVN45072.1]
  NW905_03565 (PbpC) [UVN45102.1]
  NW905_24075 [UVN44132.1]
GT104
  NW905_07210 (EarP) [UVN45792.1]
GT119
  NW905_22745 (RodA) [UVN47054.1]
  NW905_20885 (FtsW) [UVN47041.1]
GT121
  NW905_02495 [UVN46923.1]
  NW905_11680 [UVN46624.1]
GTnc
  NW905_10285 (NrfB) [UVN46358.1]
  NW905_02480 [UVN44900.1]
PL5
  NW905_15915 [UVN42616.1]
  NW905_04225 [UVN45224.1]
PL7
  NW905_09080 [UVN46133.1]
PLnc
  NW905_06920 [UVN45736.1]
CE4
  NW905_17655 (PuuE) [UVN42944.1]
CE9
  NW905_20355 (NagA) [UVN43445.1]
CE11
  NW905_20850 (LpxC) [UVN43540.1]
AA10
  NW905_10660 [UVN46432.1]
CBM48+GH13
  NW905_16115 (TreZ) [UVN42653.1]
  NW905_16135 (GlgX) [UVN42657.1]
  NW905_08685 (GlgB) [UVN46058.1]
CBM50
  NW905_24535 (LysM) [UVN44221.1]
  NW905_02680 [UVN44939.1]
  NW905_19760 [UVN43330.1]